Organism: Cucumis sativus
Source: MapMan bin assignment (MapMan store resource 536)

Genes assigned to this bin (2):
- csav3_3g000690
- csav3_6g047290

MapMan bin: Protein homeostasis > ubiquitin-proteasome system > 26S proteasome > 20S core particle > alpha-type components > component alpha type-4
Identifier: 19.2.5.1.1.4
Parent bin: Protein homeostasis > ubiquitin-proteasome system > 26S proteasome > 20S core particle > alpha-type components
